Organism: Candidatus Methanohalarchaeum thermophilum. Proteins placed by automatic annotation (unreviewed entries).

Sub-pathway: 5-amino-1-(5-phospho-D-ribosyl)imidazole from N(2)-formyl-N(1)-(5-phospho-D-ribosyl)glycinamide
Step 1 of 2: phosphoribosylformylglycinamidine synthase (EC 6.3.5.3). Genes: purL (BTN85_1014, A0A1Q6DVX9)
  N(2)-formyl-N(1)-(5-phospho-beta-D-ribosyl)glycinamide + L-glutamine + ATP + H2O = 2-formamido-N(1)-(5-O-phospho-beta-D-ribosyl)acetamidine + L-glutamate + ADP + phosphate + H(+) [RHEA:17129]
Step 1 of 2: phosphoribosylformylglycinamidine synthase (EC 6.3.5.3); glutaminase (EC 3.5.1.2). Genes: purQ (BTN85_0162, A0A1Q6DTJ6)
  N(2)-formyl-N(1)-(5-phospho-beta-D-ribosyl)glycinamide + L-glutamine + ATP + H2O = 2-formamido-N(1)-(5-O-phospho-beta-D-ribosyl)acetamidine + L-glutamate + ADP + phosphate + H(+) [RHEA:17129]
  L-glutamine + H2O = L-glutamate + NH4(+) [RHEA:15889]
Step 2 of 2: phosphoribosylformylglycinamidine cyclo-ligase (EC 6.3.3.1). Genes: purM (BTN85_0634, A0A1Q6DUU5)
  2-formamido-N(1)-(5-O-phospho-beta-D-ribosyl)acetamidine + ATP = 5-amino-1-(5-phospho-beta-D-ribosyl)imidazole + ADP + phosphate + H(+) [RHEA:23032]

Sub-pathway: 5-amino-1-(5-phospho-D-ribosyl)imidazole-4-carboxylate from 5-amino-1-(5-phospho-D-ribosyl)imidazole (N5-CAIR route)
Step 2 of 2: 5-(carboxyamino)imidazole ribonucleotide mutase (EC 5.4.99.18). Genes: purE (BTN85_0578, A0A1Q6DUS0)
  5-carboxyamino-1-(5-phospho-D-ribosyl)imidazole + H(+) = 5-amino-1-(5-phospho-D-ribosyl)imidazole-4-carboxylate [RHEA:13193]

Sub-pathway: 5-amino-1-(5-phospho-D-ribosyl)imidazole-4-carboxamide from 5-amino-1-(5-phospho-D-ribosyl)imidazole-4-carboxylate
Step 1 of 2: phosphoribosylaminoimidazolesuccinocarboxamide synthase (EC 6.3.2.6). Genes: purC (BTN85_1693, A0A1Q6DXU6)
  5-amino-1-(5-phospho-D-ribosyl)imidazole-4-carboxylate + L-aspartate + ATP = (2S)-2-[5-amino-1-(5-phospho-beta-D-ribosyl)imidazole-4-carboxamido]succinate + ADP + phosphate + 2 H(+) [RHEA:22628]
Step 2 of 2: adenylosuccinate lyase (EC 4.3.2.2). Genes: BTN85_0466 (A0A1Q6DUH1)
  N(6)-(1,2-dicarboxyethyl)-AMP = fumarate + AMP [RHEA:16853]
  (2S)-2-[5-amino-1-(5-phospho-beta-D-ribosyl)imidazole-4-carboxamido]succinate = 5-amino-1-(5-phospho-beta-D-ribosyl)imidazole-4-carboxamide + fumarate [RHEA:23920]

Sub-pathway: 5-formamido-1-(5-phospho-D-ribosyl)imidazole-4-carboxamide from 5-amino-1-(5-phospho-D-ribosyl)imidazole-4-carboxamide (formate route)
Step 1 of 1: formate--phosphoribosylaminoimidazolecarboxamide ligase (EC 6.3.4.23). Genes: purP (BTN85_1695, A0A1Q6DXV5)
  5-amino-1-(5-phospho-beta-D-ribosyl)imidazole-4-carboxamide + formate + ATP = 5-formamido-1-(5-phospho-D-ribosyl)imidazole-4-carboxamide + ADP + phosphate [RHEA:24836]

Sub-pathway: N(1)-(5-phospho-D-ribosyl)glycinamide from 5-phospho-alpha-D-ribose 1-diphosphate
Step 1 of 2: amidophosphoribosyltransferase (EC 2.4.2.14). Genes: purF (BTN85_1699, A0A1Q6DXX2)
  5-phospho-beta-D-ribosylamine + L-glutamate + diphosphate = 5-phospho-alpha-D-ribose 1-diphosphate + L-glutamine + H2O [RHEA:14905]

Pathway: IMP biosynthesis via de novo pathway (purine metabolism) in Candidatus Methanohalarchaeum thermophilum.
